Pyridoxine 5'-phosphate biosynthesis in Sphingomonas horti

Class: Cofactor biosynthesis. Proteins placed by automatic annotation (unreviewed entries).

Sub-pathway: pyridoxine 5'-phosphate from D-erythrose 4-phosphate
Step 4 of 5: 4-hydroxythreonine-4-phosphate dehydrogenase (EC 1.1.1.262). Genes: pdxA (GON01_10050, A0A6I4J1V8)
  4-(phosphooxy)-L-threonine + NAD(+) = 3-amino-2-oxopropyl phosphate + CO2 + NADH [RHEA:32275]
Step 5 of 5: pyridoxine 5'-phosphate synthase (EC 2.6.99.2). Genes: pdxJ (GON01_07230, A0A6I4J0C0)
  3-amino-2-oxopropyl phosphate + 1-deoxy-D-xylulose 5-phosphate = pyridoxine 5'-phosphate + phosphate + 2 H2O + H(+) [RHEA:15265]
